Clusters of the STRING functional association network
Organism: Providencia rettgeri

Mixed, incl. ParB-like nuclease domain, and Ribosomal RNA adenine dimethylases: APC11312.1, korB, soj, APC11315.1, ermD, APC11318.1
Cyclase activity, and RelA/SpoT: APC12207.1, mazG, relA, cpdA, cyaA
Mixed, incl. DDE transposase sub-family, and EpsG family: APC10624.1, APC10625.1, APC10626.1, APC10628.1, APC10639.1, APC10640.1, APC11415.1, APC11423.1, APC11424.1, APC11425.1, tmrB, yokD, bla_1, ndx1
Mixed, incl. DDE transposase sub-family, and DDE transposase sub-family: APC10624.1, APC10628.1, APC10639.1, APC10640.1, APC11415.1, ndx1
Aminoglycoside N-acetyltransferase activity, and DNA integration: APC11423.1, APC11424.1, APC11425.1, tmrB, yokD
Mixed, incl. Protein transmembrane transport, and Response to copper ion: APC11273.1, APC11274.1, APC11276.1, APC11277.1, APC11279.1, dsbC_1, APC11282.1, APC11283.1, APC11284.1, APC11285.1, APC11286.1, APC11294.1, APC11295.1, APC11358.1, APC11359.1, APC11360.1, APC11361.1, traN, traG, APC11365.1, traF, APC11367.1, APC11368.1, cobS_1, APC11371.1, traU, traW, lepB-2, APC11380.1, traC, dsbC_2, traV, APC11384.1, traK, APC11386.1, traL, dsbA, APC11389.1, traD, APC11391.1, traE-2, APC11393.1, APC11394.1, APC11395.1, APC11396.1, APC11414.1, APC11475.1, APC11476.1, APC11477.1, APC11478.1, cobS_2, btuR, gltS_3
Mixed, incl. Protein transmembrane transport, and Cobalamin metabolic process: APC11273.1, APC11274.1, APC11276.1, APC11277.1, APC11279.1, dsbC_1, APC11282.1, APC11283.1, APC11284.1, APC11285.1, APC11286.1, APC11294.1, APC11295.1, APC11358.1, APC11359.1, APC11360.1, APC11361.1, traN, traG, APC11365.1, traF, APC11367.1, APC11368.1, cobS_1, APC11371.1, traU, traW, lepB-2, traC, dsbC_2, APC11384.1, traK, APC11386.1, traE-2, APC11393.1, APC11414.1, APC11475.1, APC11476.1, APC11477.1, APC11478.1, cobS_2, btuR
Mixed, incl. Protein transmembrane transport, and Cobalamin metabolic process: APC11273.1, APC11274.1, APC11276.1, APC11277.1, APC11279.1, dsbC_1, APC11282.1, APC11283.1, APC11284.1, APC11285.1, APC11286.1, APC11294.1, APC11295.1, traN, traG, APC11365.1, traF, APC11367.1, APC11368.1, cobS_1, APC11371.1, traU, traW, lepB-2, traC, dsbC_2, APC11384.1, traK, APC11386.1, traE-2, APC11393.1, APC11475.1, APC11476.1, APC11477.1, APC11478.1, cobS_2, btuR
Mixed, incl. Protein transmembrane transport, and TraK protein: APC11273.1, APC11274.1, APC11276.1, APC11277.1, APC11279.1, dsbC_1, APC11282.1, APC11283.1, APC11284.1, APC11285.1, APC11286.1, APC11294.1, APC11295.1, traN, traG, APC11365.1, traF, APC11367.1, APC11368.1, APC11371.1, traU, traW, lepB-2, traC, dsbC_2, APC11384.1, traK, APC11386.1, traE-2, APC11393.1
Mixed, incl. Thioredoxin-like superfamily, and TraC protein: traN, traG, APC11365.1, traF, APC11367.1, APC11368.1, APC11371.1, traU, traW, lepB-2, traC, dsbC_2, APC11384.1, traK, APC11386.1, traE-2, APC11393.1
Mixed, incl. TraC protein, and TraK protein: traU, traW, lepB-2, traC, dsbC_2, APC11384.1, traK, APC11386.1, traE-2, APC11393.1
Mixed, incl. TraC protein, and TraU protein: traU, traW, lepB-2, traC, dsbC_2
Mixed, incl. TraK protein, and TraE protein: APC11384.1, traK, APC11386.1, traE-2, APC11393.1
Mixed, incl. Lysozyme activity, and Cobaltochelatase activity: traN, traG, APC11365.1, traF, APC11367.1, APC11368.1, APC11371.1
Mostly uncharacterized, incl. TraC protein, and TraK protein: APC11273.1, APC11274.1, APC11276.1, APC11277.1, APC11279.1, dsbC_1, APC11282.1, APC11283.1, APC11284.1, APC11285.1, APC11286.1
Mixed, incl. TraC protein, and TraU protein: APC11274.1, APC11276.1, APC11277.1, APC11279.1, dsbC_1
Queuosine biosynthesis, and GTP cyclohydrolase I activity: phoA, queA, tgt, queC, folE, nudB, queD, queE, queF, folE2
Mixed, incl. TraK protein, and TraE protein: APC11282.1, APC11283.1, APC11284.1, APC11285.1, APC11286.1
Queuosine biosynthesis: queA, tgt, queC, queE, queF
Mixed, incl. Domain of unknown function (DUF4400), and Type IV conjugative transfer system lipoprotein (TraV): traV, traL, dsbA, APC11389.1, traD, APC11391.1
Mixed, incl. Pfam phage integrase family, and DNA integration: APC10254.1, APC10255.1, APC10256.1, APC10257.1, APC10258.1, APC10259.1
Double-strand break repair, and DNA integration: recD2_2, APC11269.1, APC11270.1, APC11271.1, APC11272.1
Mostly uncharacterized, incl. DNA primase activity: APC11447.1, APC11448.1, APC11449.1, APC11450.1, APC11451.1, APC11452.1, APC11453.1, APC11454.1, APC11455.1, APC11457.1
Mixed, incl. DNA primase activity: APC11447.1, APC11448.1, APC11449.1, APC11450.1, APC11451.1
GTP cyclohydrolase I activity, and Protein dephosphorylation: phoA, folE, nudB, queD, folE2
Uncharacterized: APC11452.1, APC11453.1, APC11454.1, APC11455.1, APC11457.1
Mixed, incl. RecT family, and Coiled coil: APC11370.1, APC11372.1, APC11373.1, APC11374.1, APC11375.1, APC11376.1
Mixed, incl. Proline transport, and Protein initiator methionine removal: APC12351.1, yodF, APC12353.1, APC12354.1, yfcD
Mixed, incl. Integrase, DNA-binding domain, and S4 domain: intS_1, prfC, APC10612.1, APC10613.1, APC10614.1, APC10615.1, APC10644.1, APC10645.1, APC10646.1, intA_1, intS_2, APC12866.1, APC12867.1, intS_3, intS_4, intS_5, intA_3
Integrase, DNA-binding domain, and Arm DNA-binding domain: intS_1, prfC, intA_1, intS_2, intS_3, intS_4, intS_5, intA_3
Mixed, incl. S4 domain, and DNA-binding transcriptional activator AlpA: APC10612.1, APC10613.1, APC10614.1, APC10615.1, APC10644.1, APC10645.1, APC10646.1
Mixed, incl. Domain of unknown function (DUF4400): APC11289.1, APC11290.1, APC11291.1, APC11292.1, APC11293.1
Uncharacterized: APC11480.1, APC11482.1, APC11483.1, APC11484.1, APC11485.1
Mostly uncharacterized, incl. Ferredoxin metabolic process, and DNA alkylation: APC11459.1, APC11460.1, APC11461.1, APC11462.1, APC11464.1, APC11465.1, APC11466.1, APC11467.1, APC11468.1, APC11469.1, ascD_1, APC11471.1, APC11472.1, APC11473.1, APC11474.1
Mixed, incl. Ferredoxin metabolic process, and DNA alkylation: APC11466.1, APC11467.1, APC11468.1, APC11469.1, ascD_1, APC11471.1
Ribonucleoside-diphosphate reductase complex, and Ferredoxin metabolic process: nrdF2, nrdE, nrdI, nrdH, APC11637.1, nrdA, nrdB, ascD_2
Uncharacterized: APC11459.1, APC11460.1, APC11461.1, APC11462.1, APC11464.1
Mixed, incl. Haloacid dehalogenase-like hydrolase, and Pre-toxin domain with VENN motif: APC10546.1, APC10547.1, APC10548.1, APC10549.1, APC10550.1, APC10551.1, APC10552.1, APC10553.1, APC10554.1, APC10555.1, ybhA_1, cat3, APC11670.1, APC11672.1, APC12065.1, emrE_2, sotB, yidA_1, yidA_2, APC12488.1, APC12489.1, APC12490.1, APC12492.1, ybhA_2, yidA_3
Mixed, incl. Haloacid dehalogenase-like hydrolase, and Response to hypoxia: ybhA_1, cat3, APC11670.1, APC11672.1, APC12065.1, emrE_2, sotB, yidA_1, yidA_2, APC12488.1, APC12489.1, APC12490.1, APC12492.1, ybhA_2, yidA_3
Cof family, and Haloacid dehalogenase-like hydrolase: ybhA_1, yidA_1, yidA_2, ybhA_2, yidA_3
